Peroxisomal fatty acid beta-oxidation in Cryoendolithus antarcticus

Class: Lipid metabolism. Proteins placed by automatic annotation (unreviewed entries).

Member: acyl-CoA oxidase (EC 1.3.3.6). Genes: B0A48_14985 (A0A1V8SIZ3), B0A48_11196 (A0A1V8SUS4), B0A48_06528 (A0A1V8TBN7), B0A48_02235 (A0A1V8TND9)
  a 2,3-saturated acyl-CoA + O2 = a (2E)-enoyl-CoA + H2O2 [RHEA:38959]
